Pathway: Xylene degradation - Sulfolobus sp. E11-6
KEGG pathway sulo00622
Organism: Sulfolobus sp. E11-6 (Prokaryotes > Archaea > Thermoproteota > Sulfolobus)
Projected from a reference pathway through KEGG orthologs, so not all of it need apply to this organism.
Class: Metabolism > Xenobiotics biodegradation and metabolism

Reactions
- Toluate => cis-1,2-Dihydroxy-4-methylcyclohexa-3,5-diene-1-carboxylate. Toluate + Oxygen + NADH + H+ <=> cis-1,2-Dihydroxy-4-methylcyclohexa-3,5-diene-1-carboxylate + NAD+ (R05290, EC 1.14.12.-). Catalysed by benzoate/toluate 1,2-dioxygenase subunit alpha: GFS33_09955, GFS33_10010; benzoate/toluate 1,2-dioxygenase subunit beta: GFS33_09970.
- o-Toluate => 1,2-Dihydroxy-6-methylcyclohexa-3,5-dienecarboxylate. o-Toluate + Oxygen + NADH + H+ <=> 1,2-Dihydroxy-6-methylcyclohexa-3,5-dienecarboxylate + NAD+ (R05428, EC 1.14.12.-). Catalysed by benzoate/toluate 1,2-dioxygenase subunit alpha: GFS33_09955, GFS33_10010; benzoate/toluate 1,2-dioxygenase subunit beta: GFS33_09970.
- m-Methylbenzoate => 1,6-Dihydroxy-5-methylcyclohexa-2,4-dienecarboxylate. m-Methylbenzoate + NADH + Oxygen + H+ <=> 1,6-Dihydroxy-5-methylcyclohexa-2,4-dienecarboxylate + NAD+ (R05665, EC 1.14.12.-). Catalysed by benzoate/toluate 1,2-dioxygenase subunit alpha: GFS33_09955, GFS33_10010; benzoate/toluate 1,2-dioxygenase subunit beta: GFS33_09970.
- Toluate => cis-1,2-Dihydroxy-4-methylcyclohexa-3,5-diene-1-carboxylate. Toluate + Oxygen + NADPH + H+ <=> cis-1,2-Dihydroxy-4-methylcyclohexa-3,5-diene-1-carboxylate + NADP+ (R05291, EC 1.14.12.-). Catalysed by benzoate/toluate 1,2-dioxygenase subunit alpha: GFS33_09955, GFS33_10010; benzoate/toluate 1,2-dioxygenase subunit beta: GFS33_09970.
